Glycolysis / Gluconeogenesis - Nitratireductor kimnyeongensis
KEGG pathway nki00010
Organism: Nitratireductor kimnyeongensis (Prokaryotes > Bacteria > Alphaproteobacteria > Nitratireductor)
The steps and any description are KEGG's general ones. This genome's genes are matched to them by orthology.
Only part of this genome's gene assignments is listed here.
Class: Metabolism > Carbohydrate metabolism

[Glycolysis (Embden-Meyerhof pathway), glucose => pyruvate (module M00001, complete in this genome)]
Step 1: alpha-D-Glucose => alpha-D-Glucose 6-phosphate. ATP + alpha-D-Glucose <=> ADP + alpha-D-Glucose 6-phosphate (R01786, EC 2.7.1.2). Catalysed by glucokinase: KW403_08355.
Step 2: alpha-D-Glucose 6-phosphate <=> D-Fructose 6-phosphate (R13199, EC 5.3.1.9). Catalysed by glucose-6-phosphate isomerase: pgi (KW403_09120).
Step 3: D-Fructose 6-phosphate => D-Fructose 1,6-bisphosphate. ATP + D-Fructose 6-phosphate <=> ADP + D-Fructose 1,6-bisphosphate (R00756, EC 2.7.1.11). Catalysed by ATP-dependent phosphofructokinase / diphosphate-dependent phosphofructokinase: KW403_05945.
Step 4: D-Fructose 1,6-bisphosphate <=> Glycerone phosphate + D-Glyceraldehyde 3-phosphate (R01068, EC 4.1.2.13). Catalysed by fructose-bisphosphate aldolase, class I: KW403_06960.
Step 5: Glycerone phosphate <=> D-Glyceraldehyde 3-phosphate. D-Glyceraldehyde 3-phosphate <=> Glycerone phosphate (R01015, EC 5.3.1.1). Catalysed by triosephosphate isomerase (TIM): tpiA (KW403_17145).
Step 6: D-Glyceraldehyde 3-phosphate <=> 3-Phospho-D-glyceroyl phosphate. D-Glyceraldehyde 3-phosphate + Orthophosphate + NAD+ <=> 3-Phospho-D-glyceroyl phosphate + NADH + H+ (R01061, EC 1.2.1.12). Catalysed by glyceraldehyde 3-phosphate dehydrogenase (phosphorylating): gap (KW403_06945).
Step 7: 3-Phospho-D-glyceroyl phosphate <=> 3-Phospho-D-glycerate. Reaction R01512.
Step 8: 3-Phospho-D-glycerate <=> 2-Phospho-D-glycerate. Reaction R01518.
Step 9: 2-Phospho-D-glycerate <=> Phosphoenolpyruvate. 2-Phospho-D-glycerate <=> Phosphoenolpyruvate + H2O (R00658, EC 4.2.1.11). Catalysed by enolase 1/2/3: eno (KW403_04715), eno (KW403_17170).
Step 10: Phosphoenolpyruvate => Pyruvate. ATP + Pyruvate <=> ADP + Phosphoenolpyruvate (R00200, EC 2.7.1.40). Catalysed by pyruvate kinase: pyk (KW403_07045).

[Further reactions]
- D-Fructose 1,6-bisphosphate => D-Fructose 6-phosphate. D-Fructose 1,6-bisphosphate + H2O <=> D-Fructose 6-phosphate + Orthophosphate (R00762, EC 3.1.3.11). Catalysed by fructose-1,6-bisphosphatase II / sedoheptulose-1,7-bisphosphatase: glpX (KW403_00800).
- Pyruvate + Thiamin diphosphate => 2-(alpha-Hydroxyethyl)thiamine diphosphate. Pyruvate + Thiamin diphosphate <=> 2-(alpha-Hydroxyethyl)thiamine diphosphate + CO2 (R00014, EC 1.2.4.1). Catalysed by pyruvate dehydrogenase E1 component subunit alpha: pdhA (KW403_17180); pyruvate dehydrogenase E1 component subunit beta: KW403_17185.
- 2-(alpha-Hydroxyethyl)thiamine diphosphate + Enzyme N6-(lipoyl)lysine <=> [Dihydrolipoyllysine-residue acetyltransferase] S-acetyldihydrolipoyllysine + Thiamin diphosphate (R03270, EC 1.2.4.1). Catalysed by pyruvate dehydrogenase E1 component subunit alpha: pdhA; pyruvate dehydrogenase E1 component subunit beta: KW403_17185.
- Enzyme N6-(dihydrolipoyl)lysine <=> Enzyme N6-(lipoyl)lysine. Enzyme N6-(dihydrolipoyl)lysine + NAD+ <=> Enzyme N6-(lipoyl)lysine + NADH + H+ (R07618, EC 1.8.1.4). Catalysed by dihydrolipoyl dehydrogenase: lpdA (KW403_05725), lpdA (KW403_17205).
- beta-D-Glucose => beta-D-Glucose 6-phosphate. ATP + beta-D-Glucose <=> ADP + beta-D-Glucose 6-phosphate (R01600, EC 2.7.1.2). Catalysed by glucokinase: KW403_08355.
- alpha-D-Glucose 6-phosphate <=> beta-D-Glucose 6-phosphate (R02739, EC 5.3.1.9). Catalysed by glucose-6-phosphate isomerase: pgi.
- alpha-D-Glucose 6-phosphate <=> beta-D-Fructose 6-phosphate (R02740, EC 5.3.1.9). Catalysed by glucose-6-phosphate isomerase: pgi.
- D-Fructose 6-phosphate <=> D-Fructose 1,6-bisphosphate. Diphosphate + D-Fructose 6-phosphate <=> Orthophosphate + D-Fructose 1,6-bisphosphate (R00764, EC 2.7.1.90). Catalysed by ATP-dependent phosphofructokinase / diphosphate-dependent phosphofructokinase: KW403_05945.
- Pyruvate <=> Phosphoenolpyruvate. ATP + Pyruvate + Orthophosphate <=> AMP + Phosphoenolpyruvate + Diphosphate (R00206, EC 2.7.9.1). Catalysed by pyruvate, orthophosphate dikinase: ppdK (KW403_14300).
- Acetaldehyde <=> Acetate. Acetaldehyde + NAD+ + H2O <=> Acetate + NADH + H+ (R00710, EC 1.2.1.3). Catalysed by aldehyde dehydrogenase (NAD+): KW403_03285, KW403_04665, KW403_11865, KW403_19045.
- Ethanol <=> Acetaldehyde. Ethanol + NAD+ <=> Acetaldehyde + NADH + H+ (R00754, EC 1.1.1.1). Catalysed by alcohol dehydrogenase: KW403_16555; S-(hydroxymethyl)glutathione dehydrogenase / alcohol dehydrogenase: KW403_00695, KW403_02535.
- D-Glucose 1-phosphate <=> alpha-D-Glucose 6-phosphate (R00959, EC 5.4.2.2). Catalysed by phosphomannomutase / phosphoglucomutase: KW403_14360.

[Modules complete in this genome]
- Glycolysis, core module involving three-carbon compounds (M00002)
- Gluconeogenesis, oxaloacetate => fructose-6P (M00003)
- Glycolysis (Embden-Meyerhof pathway), glucose => pyruvate (M00001)
